MapMan bin: Chromatin organisation > organelle machinery > plastid nucleoid-associated activities
Species: Brassica oleracea
Database: MapMan bin assignment (PLAZA 5.0)
Identifier: 12.6.2
Parent bin: Chromatin organisation > organelle machinery
Child terms with annotated genes: Chromatin organisation > organelle machinery > plastid nucleoid-associated activities > DNA-binding factor (PEND) (1); Chromatin organisation > organelle machinery > plastid nucleoid-associated activities > regulatory protein (TCP34) (1)

Chromatin organisation > organelle machinery > plastid nucleoid-associated activities > DNA-binding factor (PEND) (1):
- BolC4t25659H

Chromatin organisation > organelle machinery > plastid nucleoid-associated activities > regulatory protein (TCP34) (1):
- BolC7t44080H
